A KEGG organism pathway
Organism: Duganella zoogloeoides (Prokaryotes > Bacteria > Betaproteobacteria > Duganella)
Genes are placed on KEGG's reference pathway by orthology. The organism may not use every step.

## Reactions
  L-Tyrosine => L-Tyrosyl-tRNA(Tyr). ATP + L-Tyrosine + tRNA(Tyr) <=> AMP + Diphosphate + L-Tyrosyl-tRNA(Tyr) (R02918, EC 6.1.1.1). Catalysed by tyrosyl-tRNA synthetase: tyrS (SR858_02395).
  L-Alanine => L-Alanyl-tRNA. ATP + L-Alanine + tRNA(Ala) <=> AMP + Diphosphate + L-Alanyl-tRNA (R03038, EC 6.1.1.7). Catalysed by alanyl-tRNA synthetase: alaS (SR858_20430).
  L-Arginine => L-Arginyl-tRNA(Arg). ATP + L-Arginine + tRNA(Arg) <=> AMP + Diphosphate + L-Arginyl-tRNA(Arg) (R03646, EC 6.1.1.19). Catalysed by arginyl-tRNA synthetase: argS (SR858_02215).
  L-Asparaginyl-tRNA(Asn) => L-Aspartyl-tRNA(Asn). L-Asparaginyl-tRNA(Asn) + L-Glutamate + Orthophosphate + ADP <=> L-Aspartyl-tRNA(Asn) + L-Glutamine + ATP + H2O (R04212, EC 6.3.5.6). Catalysed by aspartyl-tRNA(Asn)/glutamyl-tRNA(Gln) amidotransferase subunit A: gatA (SR858_02135), SR858_16210; aspartyl-tRNA(Asn)/glutamyl-tRNA(Gln) amidotransferase subunit B: gatB (SR858_02130); aspartyl-tRNA(Asn)/glutamyl-tRNA(Gln) amidotransferase subunit C: gatC (SR858_02140).
  L-Cysteine => L-Cysteinyl-tRNA(Cys). ATP + L-Cysteine + tRNA(Cys) <=> AMP + Diphosphate + L-Cysteinyl-tRNA(Cys) (R03650, EC 6.1.1.16). Catalysed by cysteinyl-tRNA synthetase: cysS (SR858_07910).
  L-Glutamine => Glutaminyl-tRNA. ATP + L-Glutamine + tRNA(Gln) <=> AMP + Diphosphate + Glutaminyl-tRNA (R03652, EC 6.1.1.18). Catalysed by glutaminyl-tRNA synthetase: SR858_20485.
  Glutaminyl-tRNA => L-Glutamyl-tRNA(Gln). Glutaminyl-tRNA + L-Glutamate + Orthophosphate + ADP <=> L-Glutamyl-tRNA(Gln) + L-Glutamine + ATP + H2O (R03905, EC 6.3.5.7). Catalysed by aspartyl-tRNA(Asn)/glutamyl-tRNA(Gln) amidotransferase subunit A: gatA, SR858_16210; aspartyl-tRNA(Asn)/glutamyl-tRNA(Gln) amidotransferase subunit B: gatB; aspartyl-tRNA(Asn)/glutamyl-tRNA(Gln) amidotransferase subunit C: gatC.
  Glycine => Glycyl-tRNA(Gly). ATP + Glycine + tRNA(Gly) <=> AMP + Diphosphate + Glycyl-tRNA(Gly) (R03654, EC 6.1.1.14). Catalysed by glycyl-tRNA synthetase alpha chain: glyQ (SR858_22180); glycyl-tRNA synthetase beta chain: glyS (SR858_22185).
  L-Histidine => L-Histidyl-tRNA(His). ATP + L-Histidine + tRNA(His) <=> AMP + Diphosphate + L-Histidyl-tRNA(His) (R03655, EC 6.1.1.21). Catalysed by histidyl-tRNA synthetase: hisS (SR858_18400).
  L-Isoleucine => L-Isoleucyl-tRNA(Ile). ATP + L-Isoleucine + tRNA(Ile) <=> AMP + Diphosphate + L-Isoleucyl-tRNA(Ile) (R03656, EC 6.1.1.5). Catalysed by isoleucyl-tRNA synthetase: ileS (SR858_04735).
  L-Leucine => L-Leucyl-tRNA. ATP + L-Leucine + tRNA(Leu) <=> AMP + Diphosphate + L-Leucyl-tRNA (R03657, EC 6.1.1.4). Catalysed by leucyl-tRNA synthetase: leuS (SR858_00670).
  L-Lysine => L-Lysyl-tRNA. ATP + L-Lysine + tRNA(Lys) <=> AMP + Diphosphate + L-Lysyl-tRNA (R03658, EC 6.1.1.6). Catalysed by lysyl-tRNA synthetase, class II: lysS (SR858_10630).
  L-Methionine => L-Methionyl-tRNA. ATP + L-Methionine + tRNA(Met) <=> AMP + Diphosphate + L-Methionyl-tRNA (R03659, EC 6.1.1.10). Catalysed by methionyl-tRNA synthetase: metG (SR858_17140).
  L-Methionyl-tRNA + 10-Formyltetrahydrofolate <=> Tetrahydrofolate + N-Formylmethionyl-tRNA (R03940, EC 2.1.2.9). Catalysed by methionyl-tRNA formyltransferase: fmt (SR858_02290).
  L-Phenylalanine => L-Phenylalanyl-tRNA(Phe). ATP + L-Phenylalanine + tRNA(Phe) <=> AMP + Diphosphate + L-Phenylalanyl-tRNA(Phe) (R03660, EC 6.1.1.20). Catalysed by phenylalanyl-tRNA synthetase alpha chain: pheS (SR858_14795); phenylalanyl-tRNA synthetase beta chain: pheT (SR858_14790).
  L-Proline => L-Prolyl-tRNA(Pro). ATP + L-Proline + tRNA(Pro) <=> AMP + Diphosphate + L-Prolyl-tRNA(Pro) (R03661, EC 6.1.1.15). Catalysed by prolyl-tRNA synthetase: SR858_22580.
  L-Serine => L-Seryl-tRNA(Ser). ATP + L-Serine + tRNA(Ser) <=> AMP + Diphosphate + L-Seryl-tRNA(Ser) (R03662, EC 6.1.1.11). Catalysed by seryl-tRNA synthetase: serS (SR858_07065).
  L-Threonine => L-Threonyl-tRNA(Thr). ATP + L-Threonine + tRNA(Thr) <=> AMP + Diphosphate + L-Threonyl-tRNA(Thr) (R03663, EC 6.1.1.3). Catalysed by threonyl-tRNA synthetase: thrS (SR858_14815).
  L-Tryptophan => L-Tryptophanyl-tRNA(Trp). ATP + L-Tryptophan + tRNA(Trp) <=> AMP + Diphosphate + L-Tryptophanyl-tRNA(Trp) (R03664, EC 6.1.1.2). Catalysed by tryptophanyl-tRNA synthetase: trpS (SR858_09450).
  L-Valine => L-Valyl-tRNA(Val). ATP + L-Valine + tRNA(Val) <=> AMP + Diphosphate + L-Valyl-tRNA(Val) (R03665, EC 6.1.1.9). Catalysed by valyl-tRNA synthetase: SR858_02500.
  L-Aspartate => L-Aspartyl-tRNA(Asp). tRNA(Asp) + L-Aspartate + ATP <=> L-Aspartyl-tRNA(Asp) + Diphosphate + AMP (R05577, EC 6.1.1.12). Catalysed by aspartyl-tRNA synthetase: aspS (SR858_23735).
  L-Glutamate => L-Glutamyl-tRNA(Glu). tRNA(Glu) + L-Glutamate + ATP <=> L-Glutamyl-tRNA(Glu) + Diphosphate + AMP (R05578, EC 6.1.1.17). Catalysed by glutamyl-tRNA synthetase: gltX (SR858_17120).
  L-Serine => L-Seryl-tRNA(Sec). ATP + L-Serine + tRNA(Sec) <=> AMP + Diphosphate + L-Seryl-tRNA(Sec) (R08218, EC 6.1.1.11). Catalysed by seryl-tRNA synthetase: serS.
  L-Seryl-tRNA(Sec) => L-Selenocysteinyl-tRNA(Sec). L-Seryl-tRNA(Sec) + Selenophosphoric acid <=> L-Selenocysteinyl-tRNA(Sec) + Orthophosphate (R08219, EC 2.9.1.1). Catalysed by L-seryl-tRNA(Ser) seleniumtransferase: selA (SR858_17885).

## Other genes on the map
  SR858_17095: tRNA-Ala [K14218]
  SR858_17105: tRNA-Ala [K14218]
  SR858_17115: tRNA-Ala [K14218]
  SR858_15560: tRNA-Arg [K14219]
  SR858_11895: tRNA-Asp [K14221]
  SR858_11900: tRNA-Asp [K14221]
  SR858_16785: tRNA-Cys [K14222]
  SR858_17085: tRNA-Glu [K14224]
  SR858_08285: tRNA-Gly [K14225]
  SR858_09010: tRNA-Gly [K14225]
  SR858_16790: tRNA-Gly [K14225]
  SR858_08290: tRNA-Gly [K14225]
  SR858_16795: tRNA-Gly [K14225]
  SR858_16800: tRNA-Gly [K14225]
  SR858_17775: tRNA-Leu [K14228]
  SR858_11860: tRNA-Leu [K14228]

The pathway described above: Aminoacyl-tRNA biosynthesis - Duganella zoogloeoides
KEGG pathway dzo00970
Class: Genetic Information Processing > Translation
